Carbohydrate metabolism > starch metabolism > degradation > hydrolysis and phosphorolysis > plastidial glucanotransferase (DPE1)
Gossypium hirsutum, MapMan bin assignment (PLAZA 5.0)

Identifier: 3.2.3.3.3
Parent bin: Carbohydrate metabolism > starch metabolism > degradation > hydrolysis and phosphorolysis

Genes assigned to this bin (2):
- Gohir.D03G045900
- Gohir.A02G135000
